Hydrogen sulfide biosynthesis in Aspergillus tanneri

Class: Sulfur metabolism. Proteins placed by automatic annotation (unreviewed entries).

Sub-pathway: sulfite from sulfate
Step 1 of 3: sulfate adenylyltransferase (EC 2.7.7.4); adenylyl-sulfate kinase (EC 2.7.1.25). Genes: MET3 (EYZ11_005266, A0A4S3JIE0)
  sulfate + ATP + H(+) = adenosine 5'-phosphosulfate + diphosphate [RHEA:18133]
  adenosine 5'-phosphosulfate + ATP = 3'-phosphoadenylyl sulfate + ADP + H(+) [RHEA:24152]
Step 2 of 3: adenylyl-sulfate kinase (EC 2.7.1.25). Genes: EYZ11_004157 (A0A4S3JLG6)
  adenosine 5'-phosphosulfate + ATP = 3'-phosphoadenylyl sulfate + ADP + H(+) [RHEA:24152]
